Organism: Streptomyces capillispiralis. Proteins placed by automatic annotation (unreviewed entries).

Other members. Genes: lspA (FHX78_115177, A0A561TLX5)

Pathway: lipoprotein biosynthesis (signal peptide cleavage) (protein modification) in Streptomyces capillispiralis.
